Propanoate degradation in Streptomyces abyssalis

Class: Organic acid metabolism. Proteins placed by automatic annotation (unreviewed entries).

Member: aconitate hydratase (EC 4.2.1.3). Genes: acnA (AN215_28000, A0A1E7JI59)
  citrate = D-threo-isocitrate [RHEA:10336]
Member: methylisocitrate lyase (EC 4.1.3.30). Genes: AN215_08300 (A0A1E7JN94)
  (2S,3R)-3-hydroxybutane-1,2,3-tricarboxylate = pyruvate + succinate [RHEA:16809]
Member: 3-isopropylmalate dehydratase (EC 4.2.1.33). Genes: leuC (AN215_25980, A0A1E7JH77)
  (2R,3S)-3-isopropylmalate = (2S)-2-isopropylmalate [RHEA:32287]
